Malonyl-CoA biosynthesis in Cytospora leucostoma

Class: Lipid metabolism. Proteins placed by automatic annotation (unreviewed entries).

Sub-pathway: malonyl-CoA from acetyl-CoA
Step 1 of 1: biotin carboxylase (EC 6.3.4.14); acetyl-CoA carboxylase (EC 6.4.1.2). Genes: VPNG_10223 (A0A423VCT1)
  N(6)-biotinyl-L-lysyl-[protein] + hydrogencarbonate + ATP = N(6)-carboxybiotinyl-L-lysyl-[protein] + ADP + phosphate + H(+) [RHEA:13501]
  hydrogencarbonate + acetyl-CoA + ATP = malonyl-CoA + ADP + phosphate + H(+) [RHEA:11308]
